L-serine biosynthesis in Oceaniovalibus guishaninsula JLT2003

Class: Amino-acid biosynthesis. Proteins placed by automatic annotation (unreviewed entries).

Sub-pathway: L-serine from 3-phospho-D-glycerate
Step 1 of 3: phosphoglycerate dehydrogenase (EC 1.1.1.95); 2-oxoglutarate reductase (EC 1.1.1.399). Genes: OCGS_1977 (K2GMP1)
  (2R)-3-phosphoglycerate + NAD(+) = 3-phosphooxypyruvate + NADH + H(+) [RHEA:12641]
  (R)-2-hydroxyglutarate + NAD(+) = 2-oxoglutarate + NADH + H(+) [RHEA:49612]
Step 2 of 3: phosphoserine transaminase (EC 2.6.1.52). Genes: OCGS_1978 (K2HBK2)
  O-phospho-L-serine + 2-oxoglutarate = 3-phosphooxypyruvate + L-glutamate [RHEA:14329]
Step 3 of 3: phosphoserine phosphatase (EC 3.1.3.3). Genes: OCGS_0231 (K2HSK0)
  O-phospho-D-serine + H2O = D-serine + phosphate [RHEA:24873]
  O-phospho-L-serine + H2O = L-serine + phosphate [RHEA:21208]
